A KEGG organism pathway
Organism: Aeromonas salmonicida subsp. salmonicida A449 (Prokaryotes > Bacteria > other Gammaproteobacteria > Aeromonas)
Derived from the reference map by orthology, which does not show that the pathway is active here.

Reaction sequence 1:
1. Chorismate <=> Isochorismate (R01717, EC 5.4.4.2). Catalysed by isochorismate synthase: entC (ASA_1838); menaquinone-specific isochorismate synthase: menF (ASA_3738).
2. Isochorismate => 2-Succinyl-5-enolpyruvyl-6-hydroxy-3-cyclohexene-1-carboxylate. Isochorismate + 2-Oxoglutarate <=> 2-Succinyl-5-enolpyruvyl-6-hydroxy-3-cyclohexene-1-carboxylate + CO2 (R08165, EC 2.2.1.9). Catalysed by 2-succinyl-5-enolpyruvyl-6-hydroxy-3-cyclohexene-1-carboxylate synthase: menD (ASA_3737).
3. 2-Succinyl-5-enolpyruvyl-6-hydroxy-3-cyclohexene-1-carboxylate => (1R,6R)-6-Hydroxy-2-succinylcyclohexa-2,4-diene-1-carboxylate. 2-Succinyl-5-enolpyruvyl-6-hydroxy-3-cyclohexene-1-carboxylate <=> (1R,6R)-6-Hydroxy-2-succinylcyclohexa-2,4-diene-1-carboxylate + Pyruvate (R08166, EC 4.2.99.20). Catalysed by 2-succinyl-6-hydroxy-2,4-cyclohexadiene-1-carboxylate synthase: ASA_3736.
4. (1R,6R)-6-Hydroxy-2-succinylcyclohexa-2,4-diene-1-carboxylate => 2-Succinylbenzoate. 2-Succinylbenzoate + H2O <=> (1R,6R)-6-Hydroxy-2-succinylcyclohexa-2,4-diene-1-carboxylate (R04031, EC 4.2.1.113). Catalysed by o-succinylbenzoate synthase: menC (ASA_3734).
5. 2-Succinylbenzoate => 2-Succinylbenzoyl-CoA. ATP + 2-Succinylbenzoate + CoA <=> AMP + Diphosphate + 2-Succinylbenzoyl-CoA (R04030, EC 6.2.1.26). Catalysed by o-succinylbenzoate---CoA ligase: menE (ASA_3733).
6. 2-Succinylbenzoyl-CoA <=> 1,4-Dihydroxy-2-naphthoyl-CoA. 2-Succinylbenzoyl-CoA <=> 1,4-Dihydroxy-2-naphthoyl-CoA + H2O (R07263, EC 4.1.3.36). Catalysed by naphthoate synthase: menB (ASA_3735).
7. 1,4-Dihydroxy-2-naphthoyl-CoA => 1,4-Dihydroxy-2-naphthoate. 1,4-Dihydroxy-2-naphthoyl-CoA + H2O <=> 1,4-Dihydroxy-2-naphthoate + CoA (R07262, EC 3.1.2.28). Catalysed by 1,4-dihydroxy-2-naphthoyl-CoA hydrolase: ASA_2500.
8. 1,4-Dihydroxy-2-naphthoate + all-trans-Polyprenyl diphosphate => Demethylmenaquinol. all-trans-Polyprenyl diphosphate + 1,4-Dihydroxy-2-naphthoate <=> Demethylmenaquinol + Diphosphate + CO2 (R10757, EC 2.5.1.74). Catalysed by 1,4-dihydroxy-2-naphthoate polyprenyltransferase: menA (ASA_3739).
9. Demethylmenaquinol => Menaquinol. Demethylmenaquinol + S-Adenosyl-L-methionine <=> Menaquinol + S-Adenosyl-L-homocysteine (R09736, EC 2.1.1.163). Catalysed by demethylmenaquinone methyltransferase / 2-methoxy-6-polyprenyl-1,4-benzoquinol methylase: ubiE (ASA_4309).

Reaction sequence 2:
1. Chorismate <=> 4-Hydroxybenzoate. 4-Hydroxybenzoate + Pyruvate <=> Chorismate (R01302, EC 4.1.3.40). Catalysed by chorismate lyase: ubiC (ASA_4209).
2. 4-Hydroxybenzoate + all-trans-Polyprenyl diphosphate => 4-Hydroxy-3-polyprenylbenzoate. all-trans-Polyprenyl diphosphate + 4-Hydroxybenzoate <=> 4-Hydroxy-3-polyprenylbenzoate + Diphosphate (R05000, EC 2.5.1.39). Catalysed by 4-hydroxybenzoate polyprenyltransferase: ubiA (ASA_4208).
3. 4-Hydroxy-3-polyprenylbenzoate => 2-Polyprenylphenol. 2-Polyprenylphenol + CO2 <=> 4-Hydroxy-3-polyprenylbenzoate (R04985, EC 4.1.1.98). Catalysed by 4-hydroxy-3-polyprenylbenzoate decarboxylase: ubiD (ASA_4291); flavin prenyltransferase: ubiX (ASA_0772).
4. 2-Polyprenylphenol => 2-Polyprenyl-6-hydroxyphenol. 2-Polyprenylphenol + NADPH + H+ + Oxygen <=> 2-Polyprenyl-6-hydroxyphenol + NADP+ + H2O (R08768, EC 1.14.13.240). Catalysed by 2-polyprenylphenol 6-hydroxylase: visC (ASA_2634).
5. 2-Polyprenyl-6-hydroxyphenol => 2-Polyprenyl-6-methoxyphenol. 2-Polyprenyl-6-hydroxyphenol + S-Adenosyl-L-methionine <=> 2-Polyprenyl-6-methoxyphenol + S-Adenosyl-L-homocysteine (R08769, EC 2.1.1.222). Catalysed by 2-polyprenyl-6-hydroxyphenyl methylase / 3-demethylubiquinone-9 3-methyltransferase: ubiG (ASA_1948).
6. 2-Polyprenyl-6-methoxyphenol => 2-Methoxy-6-all-trans-polyprenyl-1,4-benzoquinol. 2-Polyprenyl-6-methoxyphenol + Oxygen <=> 2-Methoxy-6-all-trans-polyprenyl-1,4-benzoquinol + H2O (R12658, EC 1.14.13.-). Catalysed by 2-octaprenyl-6-methoxyphenol hydroxylase: ubiH (ASA_2635).
7. 2-Methoxy-6-all-trans-polyprenyl-1,4-benzoquinol => 5-Methoxy-2-methyl-3-(all-trans-polyprenyl)benzene-1,4-diol. S-Adenosyl-L-methionine + 2-Methoxy-6-all-trans-polyprenyl-1,4-benzoquinol <=> S-Adenosyl-L-homocysteine + 5-Methoxy-2-methyl-3-(all-trans-polyprenyl)benzene-1,4-diol (R09737, EC 2.1.1.201). Catalysed by demethylmenaquinone methyltransferase / 2-methoxy-6-polyprenyl-1,4-benzoquinol methylase: ubiE.
8. 5-Methoxy-2-methyl-3-(all-trans-polyprenyl)benzene-1,4-diol => 3-Demethylubiquinol. 5-Methoxy-2-methyl-3-(all-trans-polyprenyl)benzene-1,4-diol + Reduced acceptor + Oxygen <=> 3-Demethylubiquinol + Acceptor + H2O (R12067, EC 1.14.99.60). Catalysed by 3-demethoxyubiquinol 3-hydroxylase: ubiF (ASA_1075).
9. 3-Demethylubiquinol => Ubiquinol. S-Adenosyl-L-methionine + 3-Demethylubiquinol <=> S-Adenosyl-L-homocysteine + Ubiquinol (R12657, EC 2.1.1.64). Catalysed by 2-polyprenyl-6-hydroxyphenyl methylase / 3-demethylubiquinone-9 3-methyltransferase: ubiG.

Reaction sequence 3:
1. Chorismate <=> 4-Hydroxybenzoate. Reaction R01302 (ubiC), as in step 1 of reaction sequence 2.
2. 4-Hydroxybenzoate + all-trans-Polyprenyl diphosphate => 4-Hydroxy-3-polyprenylbenzoate. Reaction R05000 (ubiA), as in step 2 of reaction sequence 2.
3. 4-Hydroxy-3-polyprenylbenzoate => 2-Polyprenylphenol. Reaction R04985 (ubiD, ubiX), as in step 3 of reaction sequence 2.
4. 2-Polyprenylphenol => 2-Polyprenyl-6-hydroxyphenol. 2-Polyprenylphenol + Prephenate + Acceptor <=> 2-Polyprenyl-6-hydroxyphenol + Phenylpyruvate + CO2 + Reduced acceptor (R13439, EC 1.97.1.15). Catalysed by 2-(all-trans-polyprenyl)phenol 6-hydroxylase (prephenate) UbiU: ASA_2617; 2-(all-trans-polyprenyl)phenol 6-hydroxylase (prephenate) UbiV: ASA_2618.
5. 2-Polyprenyl-6-hydroxyphenol => 2-Polyprenyl-6-methoxyphenol. Reaction R08769 (ubiG), as in step 5 of reaction sequence 2.
6. 2-Polyprenyl-6-methoxyphenol => 2-Methoxy-6-all-trans-polyprenyl-1,4-benzoquinol. 2-Polyprenyl-6-methoxyphenol + Prephenate + Acceptor <=> 2-Methoxy-6-all-trans-polyprenyl-1,4-benzoquinol + Phenylpyruvate + CO2 + Reduced acceptor (R13440, EC 1.97.1.15). Catalysed by 2-(all-trans-polyprenyl)phenol 6-hydroxylase (prephenate) UbiU: ASA_2617; 2-(all-trans-polyprenyl)phenol 6-hydroxylase (prephenate) UbiV: ASA_2618.
7. 2-Methoxy-6-all-trans-polyprenyl-1,4-benzoquinol => 5-Methoxy-2-methyl-3-(all-trans-polyprenyl)benzene-1,4-diol. Reaction R09737 (ubiE), as in step 7 of reaction sequence 2.
8. 5-Methoxy-2-methyl-3-(all-trans-polyprenyl)benzene-1,4-diol => 3-Demethylubiquinol. 5-Methoxy-2-methyl-3-(all-trans-polyprenyl)benzene-1,4-diol + Prephenate + Acceptor <=> 3-Demethylubiquinol + Phenylpyruvate + CO2 + Reduced acceptor (R13441, EC 1.97.1.15). Catalysed by 2-(all-trans-polyprenyl)phenol 6-hydroxylase (prephenate) UbiU: ASA_2617; 2-(all-trans-polyprenyl)phenol 6-hydroxylase (prephenate) UbiV: ASA_2618.
9. 3-Demethylubiquinol => Ubiquinol. Reaction R12657 (ubiG), as in step 9 of reaction sequence 2.

Further reactions:
Phylloquinone => Phylloquinol. Phylloquinone + NADH + H+ <=> Phylloquinol + NAD+ (R03816, EC 1.6.5.2). Catalysed by NAD(P)H dehydrogenase (quinone): ASA_3545.
Links 2-Polyprenyl-3-methyl-6-methoxy-1,4-benzoquinone and 2-Polyprenyl-3-methyl-5-hydroxy-6-methoxy-1,4-benzoquinone. 2-Polyprenyl-3-methyl-6-methoxy-1,4-benzoquinone + Reduced acceptor + Oxygen <=> 2-Polyprenyl-3-methyl-5-hydroxy-6-methoxy-1,4-benzoquinone + Acceptor + H2O (R08775, EC 1.14.13.-). Catalysed by 3-demethoxyubiquinol 3-hydroxylase: ubiF.
Menaquinone => Menaquinol. Menaquinone + H+ + NADH <=> Menaquinol + NAD+ (R02964, EC 1.6.5.2). Catalysed by NAD(P)H dehydrogenase (quinone): ASA_3545.
3-(4-Hydroxyphenyl)pyruvate => Homogentisate. 3-(4-Hydroxyphenyl)pyruvate + Oxygen <=> Homogentisate + CO2 (R02521, EC 1.13.11.27). Catalysed by 4-hydroxyphenylpyruvate dioxygenase: hppD (ASA_2519).
2-Polyprenyl-6-methoxyphenol + Oxygen <=> 2-Polyprenyl-6-methoxy-1,4-benzoquinone + H2O (R08773, EC 1.14.13.-). Catalysed by 2-octaprenyl-6-methoxyphenol hydroxylase: ubiH.
2-Polyprenyl-6-methoxy-1,4-benzoquinone + S-Adenosyl-L-methionine <=> 2-Polyprenyl-3-methyl-6-methoxy-1,4-benzoquinone + S-Adenosyl-L-homocysteine (R08774). Catalysed by demethylmenaquinone methyltransferase / 2-methoxy-6-polyprenyl-1,4-benzoquinol methylase: ubiE.

Other genes on the map:
ASA_2616: lipid carrier protein [K24843]

Name of this pathway: Ubiquinone and other terpenoid-quinone biosynthesis - Aeromonas salmonicida subsp. salmonicida A449
KEGG pathway asa00130
Class: Metabolism > Metabolism of cofactors and vitamins

Modules complete in this genome:
Menaquinone biosynthesis, chorismate (+ polyprenyl-PP) => menaquinol (M00116)
Ubiquinone biosynthesis, prokaryotes, chorismate (+ polyprenyl-PP) => ubiquinol (M00117)
Ubiquinone biosynthesis, O2-independent, prokaryotes, chorismate (+ polyprenyl-PP) => ubiquinol (M00989)
